Purine nucleoside salvage in Biomaibacter acetigenes

Class: Purine metabolism. Proteins placed by automatic annotation (unreviewed entries).

Member: purine-nucleoside phosphorylase (EC 2.4.2.1). Genes: D2962_00915 (A0A3G2R228), D2962_13685 (A0A3G2R9T7)
  a purine D-ribonucleoside + phosphate = a purine nucleobase + alpha-D-ribose 1-phosphate [RHEA:19805]
Member: purine-nucleoside phosphorylase (EC 2.4.2.1). Genes: D2962_08690 (A0A3G2R799)
  a purine 2'-deoxy-D-ribonucleoside + phosphate = a purine nucleobase + 2-deoxy-alpha-D-ribose 1-phosphate [RHEA:36431]
